Pathway: Protein digestion and absorption - Vulpes lagopus (Arctic fox)
KEGG pathway vlg04974
Organism: Vulpes lagopus (Arctic fox) (Eukaryotes > Animals > Mammals > Carnivora)
Projected from a reference pathway through KEGG orthologs, so not all of it need apply to this organism.
Class: Organismal Systems > Digestive system

Interactions and regulation (reference wiring, genes placed by orthology)
  Hydrochloric acid activates 121471475 [PGA]/121501350 [PGA].

Genes
  DPP4 (121501578): dipeptidyl peptidase 4 isoform X1 [K01278; EC 3.4.14.5]
  PRCP (121476278): lysosomal Pro-X carboxypeptidase isoform X1 [K01285; EC 3.4.16.2]
  CPB1 (121479046): carboxypeptidase B [K01291; EC 3.4.17.2]
  CPA2 (121474496): carboxypeptidase A2 [K01298; EC 3.4.17.15]
  CPB2 (121476871): carboxypeptidase B2 [K01300; EC 3.4.17.20]
  121499706: chymotrypsinogen 2 [K01310; EC 3.4.21.1]
  121500658: chymotrypsinogen 2-like [K01310; EC 3.4.21.1]
  121500961: chymotrypsinogen B2-like [K01310; EC 3.4.21.1]
  121489708: anionic trypsin [K01312; EC 3.4.21.4]
  121489918: cationic trypsin [K01312; EC 3.4.21.4]
  121498156: proproteinase E isoform X1 [K01345; EC 3.4.21.70]
  MME (121478714): neprilysin [K01389; EC 3.4.24.11]
  MEP1A (121491445): meprin A subunit alpha [K01395; EC 3.4.24.18]
  ATP1A2 (121471339): sodium/potassium-transporting ATPase subunit alpha-2 [K01539; EC 7.2.2.13]
  121471981: sodium/potassium-transporting ATPase subunit alpha-4 [K01539; EC 7.2.2.13]
  ATP1A3 (121485787): sodium/potassium-transporting ATPase subunit alpha-3 [K01539; EC 7.2.2.13]
  ATP1A1 (121490989): sodium/potassium-transporting ATPase subunit alpha-1 [K01539; EC 7.2.2.13]
  ATP1B3 (121479050): sodium/potassium-transporting ATPase subunit beta-3 isoform X1 [K01540]
  ATP1B4 (121483352): protein ATP1B4 isoform X1 [K01540]
  ATP1B1 (121489490): sodium/potassium-transporting ATPase subunit beta-1 [K01540]
  ATP1B2 (121501032): sodium/potassium-transporting ATPase subunit beta-2 [K01540]
  KCNE3 (121476612): potassium voltage-gated channel Isk-related subfamily E member 3 [K04897]
  KCNK5 (121493045): potassium channel subfamily K member 5 [K04916]
  KCNQ1 (121472030): potassium voltage-gated channel KQT-like subfamily member 1 [K04926]
  KCNN4 (121485390): potassium intermediate/small conductance calcium-activated channel subfamily N member 4 [K04945]
  KCNJ13 (121496912): potassium inwardly-rectifying channel subfamily J member 13 [K05006]
  SLC6A19 (121477528): solute carrier family 6 (neurotransmitter transporter) member 19 [K05334]
  SLC1A1 (121475853): solute carrier family 1 (neuronal/epithelial high affinity glutamate transporter), member 1 [K05612]
  SLC1A5 (121485215): solute carrier family 1 (neutral amino acid transporter), member 5 [K05616]
  SLC8A2 (121485124): sodium/calcium exchanger 2 [K05849]
  SLC8A1 (121491397): sodium/calcium exchanger 1 isoform X1 [K05849]
  SLC8A3 (121493721): sodium/calcium exchanger 3 isoform X1 [K05849]
  121471475: pepsin A [K06002; EC 3.4.23.1]
  121501350: pepsin F-like [K06002; EC 3.4.23.1]
  COL1A1 (121473623): collagen alpha-1(I) chain [K06236]
  COL1A2 (121474775): collagen alpha-2(I) chain [K06236]
  COL4A2 (121477151): collagen alpha-2(IV) chain [K06237]
  COL4A1 (121477152): collagen alpha-1(IV) chain [K06237]
  COL4A5 (121482864): collagen alpha-5(IV) chain isoform X1 [K06237]
  COL4A6 (121483471): collagen alpha-6(IV) chain [K06237]
  COL4A4 (121497358): collagen alpha-4(IV) chain isoform X1 [K06237]
  COL4A3 (121497360): collagen alpha-3(IV) chain [K06237]
  COL6A5 (121478506): LOW QUALITY PROTEIN: collagen alpha-5(VI) chain [K06238]
  COL6A6 (121478785): collagen alpha-6(VI) chain [K06238]
  121478899: collagen alpha-4(VI) chain-like [K06238]
  COL6A2 (121479427): collagen alpha-2(VI) chain isoform X1 [K06238]
  COL6A1 (121479461): collagen alpha-1(VI) chain [K06238]
  COL6A3 (121497053): collagen alpha-3(VI) chain [K06238]
  SLC3A2 (121472059): 4F2 cell-surface antigen heavy chain [K06519]
  COL18A1 (121479563): collagen alpha-1(XVIII) chain isoform X1 [K06823]
  COL17A1 (121483636): collagen type XVII alpha [K07603]
  COL9A3 (121478210): collagen alpha-3(IX) chain isoform X1 [K08131]
  COL9A2 (121480927): collagen alpha-2(IX) chain [K08131]
  COL9A1 (121497279): collagen alpha-1(IX) chain [K08131]
  COL12A1 (121495018): collagen type XII alpha [K08132]
  COL14A1 (121499116): collagen type XIV alpha [K08133]
  COL15A1 (121496161): collagen type XV alpha [K08135]
  SLC16A10 (121472058): MFS transporter, MCT family, solute carrier family 16 (monocarboxylic acid transporters), member 10 [K08187]
  MEP1B (121500881): meprin A subunit beta isoform X1 [K08606; EC 3.4.24.63]
  CPA1 (121474796): carboxypeptidase A1 [K08779; EC 3.4.17.1]
  CPA3 (121478884): mast cell carboxypeptidase A [K08780; EC 3.4.17.1]
  CTRL (121499332): chymotrypsin-like protease [K09632; EC 3.4.21.-]
  ACE2 (121483384): angiotensin-converting enzyme 2 isoform X1 [K09708; EC 3.4.17.23]
  SLC9A3 (121477513): solute carrier family 9 (sodium/hydrogen exchanger), member 3 [K12040]
  SLC7A8 (121493171): solute carrier family 7 (L-type amino acid transporter), member 8 [K13781]
  SLC7A7 (121493049): solute carrier family 7 (L-type amino acid transporter), member 7 [K13867]
  SLC7A9 (121484634): solute carrier family 7 (L-type amino acid transporter), member 9/15 [K13868]
  121491946: solute carrier family 7 (L-type amino acid transporter), member 9/15 [K13868]
  SLC15A1 (121477067): solute carrier family 15 (oligopeptide transporter), member 1 [K14206]
  SLC38A2 (121479996): sodium-coupled neutral amino acid transporter 2 isoform X1 [K14207]
  XPNPEP2 (121483372): xaa-Pro aminopeptidase 2 [K14208; EC 3.4.11.9]
  SLC36A4 (121476228): solute carrier family 36 (proton-coupled amino acid transporter) [K14209]
  SLC36A3 (121486980): solute carrier family 36 (proton-coupled amino acid transporter) [K14209]
  SLC36A2 (121487699): solute carrier family 36 (proton-coupled amino acid transporter) [K14209]
  SLC36A1 (121487775): solute carrier family 36 (proton-coupled amino acid transporter) [K14209]
  SLC3A1 (121490822): solute carrier family 3 (neutral and basic amino acid transporter), member 1 [K14210]
  ELN (121487860): elastin [K14211]
  COL13A1 (121487519): collagen alpha-1(XIII) chain isoform X1 [K16617]
  COL7A1 (121496052): collagen type VII alpha [K16628]
  COL21A1 (121473113): collagen type XXI alpha [K16629]
  COL22A1 (121499005): collagen type XXII alpha [K16630]
  COL10A1 (121491380): collagen type X alpha [K19479]
  COL2A1 (121480020): collagen alpha-1(II) chain [K19719]
  COL3A1 (121471225): collagen alpha-1(III) chain [K19720]
  COL5A1 (121472760): collagen alpha-1(V) chain isoform X1 [K19721]
  COL11A1 (121486132): collagen alpha-1(XI) chain [K19721]
  COL24A1 (121488300): collagen alpha-1(XXIV) chain isoform X1 [K19721]
  COL27A1 (121494453): collagen alpha-1(XXVII) chain isoform X1 [K19721]
  COL5A3 (121494799): collagen alpha-3(V) chain [K19721]
  COL11A2 (121498140): collagen alpha-2(XI) chain isoform X1 [K19721]
  COL5A2 (121501544): collagen alpha-2(V) chain [K19721]
  COL8A2 (121481373): collagen type VIII alpha [K23455]
  COL8A1 (121499313): collagen type VIII alpha [K23455]
  COL28A1 (121474920): collagen type XXVIII alpha [K23619]
  COL16A1 (121497971): collagen type XVI alpha [K24339]
  COL19A1 (121500624): collagen alpha-1(XIX) chain [K24340]
  COL23A1 (121495259): collagen alpha-1(XXIII) chain [K24355]
  COL25A1 (121493483): collagen alpha-1(XXV) chain [K24356]
  COL20A1 (121477710): collagen type XX alpha [K24357]
  COL26A1 (121486139): collagen type XXVI alpha (EMI domain-containing protein 2) [K24358]
